# Predicted complex AIPL1-PLSCR3
Organism: Homo sapiens
Complex Portal accession: CPX-10825

Components:
- PLSCR3 (Phospholipid scramblase 3, UniProt Q9NRY6)
- AIPL1 (Aryl-hydrocarbon-interacting protein-like 1, UniProt Q9NZN9)

hu.MAP: huMAP3_04737.1
Evidence: machine learning method evidence used in automatic assertion (ECO:0008004)